Organism: Sus scrofa

Receptors in cell-cell communication lists:
NRXN1: listed by ConnectomeDB2025; inferred from the human pair; PMID 22262843
NRXN3: listed by ConnectomeDB2025; inferred from the human pair; PMID 22262843
TENM2: listed by ConnectomeDB2025; inferred from the human pair; PMID 21724987
TENM4: listed by ConnectomeDB2025; inferred from the human pair; PMID 24273166

Ligand: ADGRL1